Fatty acid biosynthesis in Lysobacter antibioticus

Class: Lipid metabolism. Proteins placed by automatic annotation (unreviewed entries).

Member: enoyl-[acyl-carrier-protein] reductase (NADH) (EC 1.3.1.9); trans-2-enoyl-CoA reductase (NAD(+)) (EC 1.3.1.44). Genes: fabV (LA76x_0662, A0A0S2DZS3)
  a 2,3-saturated acyl-[ACP] + NAD(+) = a (2E)-enoyl-[ACP] + NADH + H(+) [RHEA:10240]
  a 2,3-saturated acyl-CoA + NAD(+) = a (2E)-enoyl-CoA + NADH + H(+) [RHEA:18177]
Member: beta-ketoacyl-[acyl-carrier-protein] synthase III (EC 2.3.1.180). Genes: fabH (LA76x_3503, A0A0S2FDI9)
  malonyl-[ACP] + acetyl-CoA + H(+) = 3-oxobutanoyl-[ACP] + CO2 + CoA [RHEA:12080]
Member: 3-oxoacyl-[acyl-carrier-protein] reductase (EC 1.1.1.100). Genes: fabG (LA76x_3500, A0A0S2E4J8)
  a (3R)-hydroxyacyl-[ACP] + NADP(+) = a 3-oxoacyl-[ACP] + NADPH + H(+) [RHEA:17397]
Member: beta-ketoacyl-[acyl-carrier-protein] synthase I (EC 2.3.1.41); beta-ketoacyl-[acyl-carrier-protein] synthase II (EC 2.3.1.179). Genes: fabF (LA76x_3498, A0A0S2FDN6)
  a fatty acyl-[ACP] + malonyl-[ACP] + H(+) = a 3-oxoacyl-[ACP] + holo-[ACP] + CO2 [RHEA:22836]
  (9Z)-hexadecenoyl-[ACP] + malonyl-[ACP] + H(+) = 3-oxo-(11Z)-octadecenoyl-[ACP] + holo-[ACP] + CO2 [RHEA:55040]
Other members. Genes: accB (LA76x_4302, A0A0S2DXE8), LA76x_0263 (A0A0S2F4E6), acpP (LA76x_3499, A0A0S2FDI3)
